DTDP-L-rhamnose biosynthesis in Pisciglobus halotolerans

Class: Carbohydrate biosynthesis. Proteins placed by automatic annotation (unreviewed entries).

Member: dTDP-4-dehydrorhamnose 3,5-epimerase (EC 5.1.3.13). Genes: SAMN04489868_1403 (A0A1I3DJ18)
  dTDP-4-dehydro-6-deoxy-alpha-D-glucose = dTDP-4-dehydro-beta-L-rhamnose [RHEA:16969]
Other members. Genes: SAMN04489868_1405 (A0A1I3DJ53)
